Phosphatidylethanolamine biosynthesis in Sinorhizobium glycinis

Class: Phospholipid metabolism. Proteins placed by automatic annotation (unreviewed entries).

Sub-pathway: phosphatidylethanolamine from CDP-diacylglycerol
Step 2 of 2: phosphatidylserine decarboxylase (EC 4.1.1.65). Genes: psd (AU381_01445, A0A178Y0U4)
  a 1,2-diacyl-sn-glycero-3-phospho-L-serine + H(+) = a 1,2-diacyl-sn-glycero-3-phosphoethanolamine + CO2 [RHEA:20828]
